Pathway: Teichoic acid biosynthesis - Priestia koreensis
KEGG pathway pks00552
Organism: Priestia koreensis (Prokaryotes > Bacteria > Bacilli > Priestia)
Projected from a reference pathway through KEGG orthologs, so not all of it need apply to this organism.
Class: Metabolism > Glycan biosynthesis and metabolism

[Reactions]
* di-trans,poly-cis-Undecaprenyl diphosphate => di-trans,poly-cis-Undecaprenyl phosphate. di-trans,poly-cis-Undecaprenyl diphosphate + H2O <=> di-trans,poly-cis-Undecaprenyl phosphate + Orthophosphate (R05627, EC 3.6.1.27). Catalysed by undecaprenyl-diphosphatase: bacA (IE339_04125), IE339_14695; undecaprenyl-diphosphatase: IE339_16445.
* UDP-N-acetyl-D-glucosamine + di-trans,poly-cis-Undecaprenyl phosphate => N-Acetyl-alpha-D-glucosaminyl-diphospho-ditrans,octacis-undecaprenol. UDP-N-acetyl-D-glucosamine + di-trans,poly-cis-Undecaprenyl phosphate <=> N-Acetyl-alpha-D-glucosaminyl-diphospho-ditrans,octacis-undecaprenol + UMP (R12859, EC 2.7.8.33). Catalysed by UDP-GlcNAc:undecaprenyl-phosphate/decaprenyl-phosphate GlcNAc-1-phosphate transferase: IE339_22335.
* N-Acetyl-alpha-D-glucosaminyl-diphospho-ditrans,octacis-undecaprenol + UDP-N-acetyl-D-mannosamine => N-Acetyl-beta-D-mannosaminyl-(1->4)-N-acetyl-alpha-D-glucosaminyl-diphospho-ditrans,octacis-undecaprenol. UDP-N-acetyl-D-mannosamine + N-Acetyl-alpha-D-glucosaminyl-diphospho-ditrans,octacis-undecaprenol <=> N-Acetyl-beta-D-mannosaminyl-(1->4)-N-acetyl-alpha-D-glucosaminyl-diphospho-ditrans,octacis-undecaprenol + UDP (R06129, EC 2.4.1.187). Catalysed by N-acetylglucosaminyldiphosphoundecaprenol N-acetyl-beta-D-mannosaminyltransferase: IE339_22550.
* UDP-N-acetyl-alpha-D-glucosamine => UDP-2-acetamido-4-dehydro-2,6-dideoxyglucose. UDP-N-acetyl-alpha-D-glucosamine <=> UDP-2-acetamido-4-dehydro-2,6-dideoxyglucose + H2O (R10266, EC 4.2.1.135). Catalysed by UDP-N-acetylglucosamine 4,6-dehydratase: IE339_04575.
* UDP-D-glucose + 1,2-Diacyl-sn-glycerol => beta-Glc-DAG. UDP-D-glucose + 1,2-Diacyl-sn-glycerol <=> UDP + beta-Glc-DAG (R12898, EC 2.4.1.315). Catalysed by processive 1,2-diacylglycerol beta-glucosyltransferase: IE339_10400.
* UDP-D-glucose + beta-Glc-DAG => Glc2-DAG. UDP-D-glucose + beta-Glc-DAG <=> UDP + Glc2-DAG (R12899, EC 2.4.1.315). Catalysed by processive 1,2-diacylglycerol beta-glucosyltransferase: IE339_10400.
* Phosphatidylglycerol + Glc2-DAG => GroP-Glc2DAG. Phosphatidylglycerol + Glc2-DAG <=> 1,2-Diacyl-sn-glycerol + GroP-Glc2DAG (R12900, EC 2.7.8.20). Catalysed by lipoteichoic acid synthase: IE339_15720, IE339_18855, IE339_20100.
* Phosphatidylglycerol + GroP-Glc2DAG => Polyglycerolphosphate lipoteichoic acid. n Phosphatidylglycerol + GroP-Glc2DAG <=> n 1,2-Diacyl-sn-glycerol + Polyglycerolphosphate lipoteichoic acid (R12901). Catalysed by lipoteichoic acid synthase: IE339_15720, IE339_18855, IE339_20100.
* Phosphatidylglycerol + GroP-Gal-Glc-DAG => Polyglycerolphosphate lipoteichoic acid. n Phosphatidylglycerol + GroP-Gal-Glc-DAG <=> n 1,2-Diacyl-sn-glycerol + Polyglycerolphosphate lipoteichoic acid (R12813). Catalysed by lipoteichoic acid synthase: IE339_15720, IE339_18855, IE339_20100.

[Other genes on the map]
* IE339_12595: LCP family protein [K01005; EC 2.7.8.-]
* IE339_22330: LCP family protein [K01005; EC 2.7.8.-]
